D-Sorbitol Degradation II (SMP0341331)

Organism: Providencia stuartii ATCC 25827
Category: Metabolite Pathway / Metabolic
Propagated by homology from SMP0002036

Summary:
E. coli K-12 can utilize six existing hexitols as source of carbon and energy. Hexitols can enter bacterial cell by specific phosphotransferase system, which is consisted of mannose permease IID component, mannose permease IIC component and PTS system mannose-specific EIIAB component. Sorbitol-6-phosphate will be converted to fructose 6-phosphate by sorbitol-6-phosphate dehydrogenase with cofactor NAD. Sorbitol-6-phosphate will be transformed into β-D-Fructose 6-phosphate spontaneously, which the later product will undergo glycolysis I.

Proteins:
Reductase; Phosphocarrier protein HPr

Genes in the diagram:
PROSTU_03447, ptsH, PROSTU_00321, PROSTU_00320, PROSTU_00319

Compounds and other labels in the diagram:
Diacetyl; Fructose 6-phosphate; Hydrogen Ion; NAD; NADH; Sorbitol-6-phosphate; β-D-Fructose 6-phosphate

Reactions among these elements:
1. Fructose 6-phosphate <=> β-D-Fructose 6-phosphate